Prephenate biosynthesis in Metarhizium rileyi

Class: Metabolic intermediate biosynthesis. Proteins placed by automatic annotation (unreviewed entries).

Sub-pathway: prephenate from chorismate
Step 1 of 1: chorismate mutase (EC 5.4.99.5). Genes: NOR_04192 (A0A167EB41)
  chorismate = prephenate [RHEA:13897]
